Glycolysis in Cryptosporangium phraense

Class: Carbohydrate degradation. Proteins placed by automatic annotation (unreviewed entries).

Sub-pathway: D-glyceraldehyde 3-phosphate and glycerone phosphate from D-glucose
Step 2 of 4: glucose-6-phosphate isomerase (EC 5.3.1.9). Genes: pgi (FL583_05715, A0A545AXD2)
  alpha-D-glucose 6-phosphate = beta-D-fructose 6-phosphate [RHEA:11816]
Step 3 of 4: diphosphate--fructose-6-phosphate 1-phosphotransferase (EC 2.7.1.90). Genes: pfp (FL583_29110, A0A545ALD8)
  beta-D-fructose 6-phosphate + diphosphate = beta-D-fructose 1,6-bisphosphate + phosphate + H(+) [RHEA:13613]
Step 3 of 4: 6-phosphofructokinase (EC 2.7.1.11). Genes: FL583_20990 (A0A545AQB5), pfkA (FL583_02525, A0A545AY90)
  beta-D-fructose 6-phosphate + ATP = beta-D-fructose 1,6-bisphosphate + ADP + H(+) [RHEA:16109]
Step 4 of 4: fructose-bisphosphate aldolase (EC 4.1.2.13). Genes: fbaA (FL583_32065, A0A545AI74)
  beta-D-fructose 1,6-bisphosphate = D-glyceraldehyde 3-phosphate + dihydroxyacetone phosphate [RHEA:14729]

Sub-pathway: D-glyceraldehyde 3-phosphate from glycerone phosphate
Step 1 of 1: triose-phosphate isomerase (EC 5.3.1.1). Genes: tpiA (FL583_14205, A0A545ATD2)
  D-glyceraldehyde 3-phosphate = dihydroxyacetone phosphate [RHEA:18585]

Sub-pathway: pyruvate from D-glyceraldehyde 3-phosphate
Step 2 of 5: phosphoglycerate kinase (EC 2.7.2.3). Genes: pgk (FL583_14200, A0A545ATD8)
  (2R)-3-phosphoglycerate + ATP = (2R)-3-phospho-glyceroyl phosphate + ADP [RHEA:14801]
Step 3 of 5: phosphoglycerate mutase (2,3-diphosphoglycerate-dependent) (EC 5.4.2.11); phosphoglycerate mutase (2,3-diphosphoglycerate-independent) (EC 5.4.2.12). Genes: gpmA (FL583_37925, A0A545AEX1)
  (2R)-2-phosphoglycerate = (2R)-3-phosphoglycerate [RHEA:15901]
Step 4 of 5: phosphopyruvate hydratase (EC 4.2.1.11). Genes: eno (FL583_34275, A0A545AGQ9)
  (2R)-2-phosphoglycerate = phosphoenolpyruvate + H2O [RHEA:10164]
